A KEGG organism pathway
Organism: Proteus appendicitidis (Prokaryotes > Bacteria > Enterobacteria > Proteus)
Projected from a reference pathway through KEGG orthologs, so not all of it need apply to this organism.
Only part of this genome's gene assignments is listed here.

Reaction sequence 1:
1. L-Glutamate => gamma-L-Glutamyl-L-cysteine. ATP + L-Glutamate + L-Cysteine <=> ADP + Orthophosphate + gamma-L-Glutamyl-L-cysteine (R00894, EC 6.3.2.2). Catalysed by glutamate---cysteine ligase: gshA (QQS39_04900).
2. gamma-L-Glutamyl-L-cysteine => Glutathione. ATP + gamma-L-Glutamyl-L-cysteine + Glycine <=> ADP + Orthophosphate + Glutathione (R00497, EC 6.3.2.3). Catalysed by glutathione synthase: gshB (QQS39_04695).

Further reactions:
NADPH + Glutathione disulfide => NADP+ + Glutathione. 2 Glutathione + NADP+ <=> Glutathione disulfide + NADPH + H+ (R00115, EC 1.8.1.7). Catalysed by glutathione reductase (NADPH): gorA (QQS39_17340).
Glutathione => Cys-Gly + L-Glutamate. Glutathione + H2O <=> Cys-Gly + L-Glutamate (R00494, EC 3.4.19.13). Catalysed by gamma-glutamyltranspeptidase / glutathione hydrolase: ggt (QQS39_03520).
Cys-Gly => Glycine + L-Cysteine. Cys-Gly + H2O <=> L-Cysteine + Glycine (R00899, EC 3.4.11.1, 3.4.11.2, 3.4.11.23, 3.4.13.-). Catalysed by leucyl aminopeptidase: pepA (QQS39_01910); aminopeptidase N: pepN (QQS39_06425); dipeptidase D: pepD (QQS39_04810); PepB aminopeptidase: pepB (QQS39_13015).
Glutathione + L-Amino acid => (5-L-Glutamyl)-L-amino acid + Cys-Gly. Glutathione + L-Amino acid <=> Cys-Gly + (5-L-Glutamyl)-L-amino acid (R01262, EC 2.3.2.2). Catalysed by gamma-glutamyltranspeptidase / glutathione hydrolase: ggt.
Spermidine + Glutathione => Glutathionylspermidine. ATP + Glutathione + Spermidine <=> ADP + Orthophosphate + Glutathionylspermidine (R01917, EC 6.3.1.8). Catalysed by glutathionylspermidine amidase/synthetase: gss (QQS39_04090).
Glutathionylspermidine => Spermidine + Glutathione. Glutathionylspermidine + H2O <=> Glutathione + Spermidine (R01918, EC 3.5.1.78). Catalysed by glutathionylspermidine amidase/synthetase: gss.
R-S-Glutathione => R-S-Cysteinylglycine + L-Glutamate. R-S-Glutathione + H2O <=> R-S-Cysteinylglycine + L-Glutamate (R03916, EC 2.3.2.2). Catalysed by gamma-glutamyltranspeptidase / glutathione hydrolase: ggt.
R-S-Cysteinylglycine => S-Substituted L-cysteine + Glycine. R-S-Cysteinylglycine + H2O <=> S-Substituted L-cysteine + Glycine (R04951, EC 3.4.11.1, 3.4.11.2, 3.4.11.23, 3.4.13.-). Catalysed by leucyl aminopeptidase: pepA; aminopeptidase N: pepN; dipeptidase D: pepD; PepB aminopeptidase: pepB.
NADP+ => NADPH. Isocitrate + NADP+ <=> 2-Oxoglutarate + CO2 + NADPH + H+ (R00267, EC 1.1.1.42). Catalysed by isocitrate dehydrogenase: icd (QQS39_07120).
NADP+ => NADPH. 6-Phospho-D-gluconate + NADP+ <=> D-Ribulose 5-phosphate + CO2 + NADPH + H+ (R01528, EC 1.1.1.44). Catalysed by 6-phosphogluconate dehydrogenase: gndA (QQS39_06000).
NADP+ => NADPH. beta-D-Glucose 6-phosphate + NADP+ <=> D-Glucono-1,5-lactone 6-phosphate + NADPH + H+ (R02736, EC 1.1.1.363, 1.1.1.49). Catalysed by glucose-6-phosphate 1-dehydrogenase: zwf (QQS39_10035).

Name of this pathway: Glutathione metabolism - Proteus appendicitidis
KEGG pathway papp00480
Class: Metabolism > Metabolism of other amino acids

Modules complete in this genome:
Glutathione biosynthesis, glutamate => glutathione (M00118)
